Aminoacyl-tRNA biosynthesis - Pocillopora damicornis (lace coral)
KEGG pathway pdam00970
Organism: Pocillopora damicornis (lace coral) (Eukaryotes > Animals > other Eumetazoa > Cnidarians)
The steps and any description are KEGG's general ones. This genome's genes are matched to them by orthology.
Class: Genetic Information Processing > Translation

## Reactions
* L-Tyrosine => L-Tyrosyl-tRNA(Tyr). ATP + L-Tyrosine + tRNA(Tyr) <=> AMP + Diphosphate + L-Tyrosyl-tRNA(Tyr) (R02918, EC 6.1.1.1). Catalysed by tyrosyl-tRNA synthetase: 113666607.
* L-Alanine => L-Alanyl-tRNA. ATP + L-Alanine + tRNA(Ala) <=> AMP + Diphosphate + L-Alanyl-tRNA (R03038, EC 6.1.1.7). Catalysed by alanyl-tRNA synthetase: 113673960.
* L-Arginine => L-Arginyl-tRNA(Arg). ATP + L-Arginine + tRNA(Arg) <=> AMP + Diphosphate + L-Arginyl-tRNA(Arg) (R03646, EC 6.1.1.19). Catalysed by arginyl-tRNA synthetase: 113673182.
* L-Asparagine => L-Asparaginyl-tRNA(Asn). ATP + L-Asparagine + tRNA(Asn) <=> AMP + Diphosphate + L-Asparaginyl-tRNA(Asn) (R03648, EC 6.1.1.22). Catalysed by asparaginyl-tRNA synthetase: 113675708.
* L-Cysteine => L-Cysteinyl-tRNA(Cys). ATP + L-Cysteine + tRNA(Cys) <=> AMP + Diphosphate + L-Cysteinyl-tRNA(Cys) (R03650, EC 6.1.1.16). Catalysed by cysteinyl-tRNA synthetase: 113665451.
* Glycine => Glycyl-tRNA(Gly). ATP + Glycine + tRNA(Gly) <=> AMP + Diphosphate + Glycyl-tRNA(Gly) (R03654, EC 6.1.1.14). Catalysed by glycyl-tRNA synthetase: 113672462.
* L-Histidine => L-Histidyl-tRNA(His). ATP + L-Histidine + tRNA(His) <=> AMP + Diphosphate + L-Histidyl-tRNA(His) (R03655, EC 6.1.1.21). Catalysed by histidyl-tRNA synthetase: 113686966, 113665032.
* L-Isoleucine => L-Isoleucyl-tRNA(Ile). ATP + L-Isoleucine + tRNA(Ile) <=> AMP + Diphosphate + L-Isoleucyl-tRNA(Ile) (R03656, EC 6.1.1.5). Catalysed by isoleucyl-tRNA synthetase: 113673609.
* L-Leucine => L-Leucyl-tRNA. ATP + L-Leucine + tRNA(Leu) <=> AMP + Diphosphate + L-Leucyl-tRNA (R03657, EC 6.1.1.4). Catalysed by leucyl-tRNA synthetase: 113665196.
* L-Lysine => L-Lysyl-tRNA. ATP + L-Lysine + tRNA(Lys) <=> AMP + Diphosphate + L-Lysyl-tRNA (R03658, EC 6.1.1.6). Catalysed by lysyl-tRNA synthetase, class II: 113678033.
* L-Methionine => L-Methionyl-tRNA. ATP + L-Methionine + tRNA(Met) <=> AMP + Diphosphate + L-Methionyl-tRNA (R03659, EC 6.1.1.10). Catalysed by methionyl-tRNA synthetase: 113682807.
* L-Methionyl-tRNA + 10-Formyltetrahydrofolate <=> Tetrahydrofolate + N-Formylmethionyl-tRNA (R03940, EC 2.1.2.9). Catalysed by methionyl-tRNA formyltransferase: 113685064.
* L-Phenylalanine => L-Phenylalanyl-tRNA(Phe). ATP + L-Phenylalanine + tRNA(Phe) <=> AMP + Diphosphate + L-Phenylalanyl-tRNA(Phe) (R03660, EC 6.1.1.20). Catalysed by phenylalanyl-tRNA synthetase alpha chain: 113676645, 113665283; phenylalanyl-tRNA synthetase beta chain: 113676928.
* L-Proline => L-Prolyl-tRNA(Pro). ATP + L-Proline + tRNA(Pro) <=> AMP + Diphosphate + L-Prolyl-tRNA(Pro) (R03661, EC 6.1.1.15). Catalysed by bifunctional glutamyl/prolyl-tRNA synthetase: 113664462.
* L-Serine => L-Seryl-tRNA(Ser). ATP + L-Serine + tRNA(Ser) <=> AMP + Diphosphate + L-Seryl-tRNA(Ser) (R03662, EC 6.1.1.11). Catalysed by seryl-tRNA synthetase: 113664386.
* L-Threonine => L-Threonyl-tRNA(Thr). ATP + L-Threonine + tRNA(Thr) <=> AMP + Diphosphate + L-Threonyl-tRNA(Thr) (R03663, EC 6.1.1.3). Catalysed by threonyl-tRNA synthetase: 113674466.
* L-Tryptophan => L-Tryptophanyl-tRNA(Trp). ATP + L-Tryptophan + tRNA(Trp) <=> AMP + Diphosphate + L-Tryptophanyl-tRNA(Trp) (R03664, EC 6.1.1.2). Catalysed by tryptophanyl-tRNA synthetase: 113665885, 113684442.
* L-Valine => L-Valyl-tRNA(Val). ATP + L-Valine + tRNA(Val) <=> AMP + Diphosphate + L-Valyl-tRNA(Val) (R03665, EC 6.1.1.9). Catalysed by valyl-tRNA synthetase: 113683493.
* L-Aspartate => L-Aspartyl-tRNA(Asp). tRNA(Asp) + L-Aspartate + ATP <=> L-Aspartyl-tRNA(Asp) + Diphosphate + AMP (R05577, EC 6.1.1.12). Catalysed by aspartyl-tRNA synthetase: 113675907.
* L-Glutamate => L-Glutamyl-tRNA(Glu). tRNA(Glu) + L-Glutamate + ATP <=> L-Glutamyl-tRNA(Glu) + Diphosphate + AMP (R05578, EC 6.1.1.17). Catalysed by bifunctional glutamyl/prolyl-tRNA synthetase: 113664462.
* L-Serine => L-Seryl-tRNA(Sec). ATP + L-Serine + tRNA(Sec) <=> AMP + Diphosphate + L-Seryl-tRNA(Sec) (R08218, EC 6.1.1.11). Catalysed by seryl-tRNA synthetase: 113664386.
* L-Seryl-tRNA(Sec) => O-Phosphoseryl-tRNA(Sec). L-Seryl-tRNA(Sec) + ATP <=> O-Phosphoseryl-tRNA(Sec) + ADP (R08223, EC 2.7.1.164). Catalysed by O-phosphoseryl-tRNA(Sec) kinase: 113670418.
* O-Phosphoseryl-tRNA(Sec) => L-Selenocysteinyl-tRNA(Sec). O-Phosphoseryl-tRNA(Sec) + Selenophosphoric acid + H2O <=> L-Selenocysteinyl-tRNA(Sec) + 2 Orthophosphate (R08224, EC 2.9.1.2). Catalysed by O-phospho-L-seryl-tRNASec:L-selenocysteinyl-tRNA synthase: 113683323.

## Other genes on the map
* tRNA-Trp: tRNA-Trp [K14235]
